A KEGG organism pathway
Organism: Francisella tularensis subsp. novicida U112 (Prokaryotes > Bacteria > other Gammaproteobacteria > Francisella)
The steps and any description are KEGG's general ones. This genome's genes are matched to them by orthology.

Interactions and regulation (reference wiring, genes placed by orthology):
- L-Noradrenaline/L-Adrenaline activates AW25_372 [qseC].
- AW25_372 [qseC] activates AW25_536 [qseB] by phosphorylation.
- Potassium cation activates AW25_273 [kdpD].
- AW25_273 [kdpD] activates AW25_274 [kdpE] by phosphorylation.
- AW25_274 [kdpE] induces expression of kdpA, kdpB and AW25_272 [kdpC].
- L-Noradrenaline/L-Adrenaline is linked to AW25_372 [qseC] (relation type not given).

Genes:
- AW25_372: his Kinase A domain protein [K07645; EC 2.7.13.3]
- AW25_536: hypothetical protein [K07666]
- AW25_273: universal stress family protein [K07646; EC 2.7.13.3]
- AW25_274: hypothetical protein [K07667]
- kdpA (AW25_270): K+-transporting ATPase, A subunit [K01546]
- kdpB (AW25_271): K+-transporting ATPase, B subunit [K01547; EC 7.2.2.6]
- AW25_272: K+-transporting ATPase, c chain family protein [K01548]
- dnaA (AW25_201): chromosomal replication initiator protein DnaA [K02313]
- AW25_1045: D-alanyl-D-alanine carboxypeptidase family protein [K07260; EC 3.4.17.14]
- AW25_1591: malic enzyme, NAD binding domain protein [K00027; EC 1.1.1.38]
- AW25_28: glutamine synthetase, beta-Grasp domain protein [K01915; EC 6.3.1.2]
- AW25_1385: dicarboxylate symporter family protein [K11103]
- AW25_1619: hypothetical protein [K02650]
- AW25_1620: hypothetical protein [K02650]
- AW25_1621: hypothetical protein [K02650]
- AW25_1579: cheB methylesterase family protein [K13924; EC 2.1.1.80, 3.1.1.61]
- glsA (AW25_29): glutaminase A [K01425; EC 3.5.1.2]
- AW25_371: bacterial Cytochrome Ubiquinol Oxidase family protein [K00425; EC 7.1.1.7]
- AW25_6: bacterial Cytochrome Ubiquinol Oxidase family protein [K00425; EC 7.1.1.7]
- AW25_370: cytochrome oxidase subunit II family protein [K00426; EC 7.1.1.7]
- cydB (AW25_7): cytochrome d ubiquinol oxidase, subunit II [K00426; EC 7.1.1.7]
- AW25_285: outer membrane efflux family protein [K12340]
- AW25_962: low molecular weight phosphotyrosine phosphatase family protein [K25307; EC 3.1.3.48]

Name of this pathway: Two-component system - Francisella tularensis subsp. novicida U112
KEGG pathway ftx02020
Class: Environmental Information Processing > Signal transduction

Two-component signal transduction systems enable bacteria to sense, respond, and adapt to changes in their environment or in their intracellular state. Each two-component system consists of a sensor protein-histidine kinase (HK) and a response regulator (RR). In the prototypical two-component pathway, the sensor HK phosphorylates its own conserved His residue in response to a signal(s) in the environment. Subsequently, the phosphoryl group of HK is transferred onto a specific Asp residue on the RR. The activated RR can then effect changes in cellular physiology, often by regulating gene expression. Two-component pathways thus often enable cells to sense and respond to stimuli by inducing changes in transcription.
